Taurine and hypotaurine metabolism - Dyella sp. GSA-30
KEGG pathway dyg00430
Organism: Dyella sp. GSA-30 (Prokaryotes > Bacteria > other Gammaproteobacteria > Dyella)
Derived from the reference map by orthology, which does not show that the pathway is active here.
Class: Metabolism > Metabolism of other amino acids

[Reactions]
L-Glutamate => 2-Oxoglutarate. L-Glutamate + NAD+ + H2O <=> 2-Oxoglutarate + Ammonia + NADH + H+ (R00243, EC 1.4.1.2). Catalysed by glutamate dehydrogenase: DYGSA30_25590.
Taurine => 5-L-Glutamyl-taurine. (5-L-Glutamyl)-peptide + Taurine <=> Peptide + 5-L-Glutamyl-taurine (R01687, EC 2.3.2.2). Catalysed by gamma-glutamyltranspeptidase / glutathione hydrolase: ggt (DYGSA30_43350).
L-Alanine <=> Pyruvate. L-Alanine + NAD+ + H2O <=> Pyruvate + Ammonia + NADH + H+ (R00396, EC 1.4.1.1). Catalysed by alanine dehydrogenase: DYGSA30_37290.
